CDP-diacylglycerol biosynthesis in Simocephalus serrulatus

Class: Phospholipid metabolism. Proteins placed by automatic annotation (unreviewed entries).

Sub-pathway: CDP-diacylglycerol from sn-glycerol 3-phosphate
Step 3 of 3: phosphatidate cytidylyltransferase (EC 2.7.7.41). Genes: EOG090X06VP (A0A4Y7NLY0), EOG090X04NQ (A0A4Y7NNL0)
  a 1,2-diacyl-sn-glycero-3-phosphate + CTP + H(+) = a CDP-1,2-diacyl-sn-glycerol + diphosphate [RHEA:16229]
